MapMan bin: Lipid metabolism > fatty acid biosynthesis > fatty acid desaturation > electron supply > NADH:cytochrome-b5 reductase (CBR1)
Species: Cucumis sativus L.
Database: MapMan bin assignment (PLAZA 5.0)
Identifier: 5.1.7.1.1
Parent bin: Lipid metabolism > fatty acid biosynthesis > fatty acid desaturation > electron supply

Genes assigned to this bin (3):
- CsaV3_3G039690
- CsaV3_4G017410
- CsaV3_4G029030
